Phospholipid metabolism in Miscanthus lutarioriparius

Class: Lipid metabolism. Proteins placed by automatic annotation (unreviewed entries).

Other members. Genes: NCGR_LOCUS59518 (A0A811S219), NCGR_LOCUS59512 (A0A811S2W3), NCGR_LOCUS62437 (A0A811S750), NCGR_LOCUS62420 (A0A811SA01)
